Trehalose biosynthesis in Micromonospora violae

Class: Glycan biosynthesis. Proteins placed by automatic annotation (unreviewed entries).

Member: trehalose-phosphatase (EC 3.1.3.12). Genes: EV382_5969 (A0A4Q7URW1)
  alpha,alpha-trehalose 6-phosphate + H2O = alpha,alpha-trehalose + phosphate [RHEA:23420]
Other members. Genes: EV382_1424 (A0A4Q7UAU7)
